ABC transporters - Arthrobacter polaris
KEGG pathway apoa02010
Organism: Arthrobacter polaris (Prokaryotes > Bacteria > Actinomycetota > Arthrobacter)
Projected from a reference pathway through KEGG orthologs, so not all of it need apply to this organism.
Only part of this genome's gene assignments is listed here.
Class: Environmental Information Processing > Membrane transport

The ATP-binding cassette (ABC) transporters form one of the largest known protein families, and are widespread in bacteria, archaea, and eukaryotes. They couple ATP hydrolysis to active transport of a wide variety of substrates such as ions, sugars, lipids, sterols, peptides, proteins, and drugs. The structure of a prokaryotic ABC transporter usually consists of three components; typically two integral membrane proteins each having six transmembrane segments, two peripheral proteins that bind and hydrolyze ATP, and a periplasmic (or lipoprotein) substrate-binding protein. Many of the genes for the three components form operons as in fact observed in many bacterial and archaeal genomes. On the other hand, in a typical eukaryotic ABC transporter, the membrane spanning protein and the ATP-binding protein are fused, forming a multi-domain protein with the membrane-spanning domain (MSD) and the nucleotide-binding domain (NBD).

Interactions and regulation (reference wiring, genes placed by orthology):
Orthophosphate is linked to the complex of J0916_14075 [pstB] + pstA + pstC + pstS (relation type not given).
L-Glutamine is linked to J0916_04680 [glnQ] (relation type not given).
Teichoic acid is linked to J0916_08945 [tagH] (relation type not given).
Alkanesulfonate is linked to J0916_06335 [ssuB] (relation type not given).
Hemine is linked to J0916_14740 [hrtA] (relation type not given).
Spermidine/Putrescine is linked to J0916_07160 [potA] (relation type not given).
Fe3+ is linked to J0916_16745 [afuC] (relation type not given).
Molybdate is linked to the complex of J0916_10605 [modC] + modB + modA (relation type not given).
L-Cystine is linked to J0916_01355 [tcyC] (relation type not given).
L-Glutamate is linked to J0916_11165 [gluA] (relation type not given).
Maltose/Maltodextrin is linked to ugpC (relation type not given).
Betaine/Choline/L-Proline is linked to J0916_13800 [proV] (relation type not given).
Betaine/Choline/L-Proline is linked to the complex of J0916_15380 [opuA] + J0916_15370 [opuBD] (relation type not given).
Galactose oligosaccharide/Cyclomaltodextrin/Maltodextrin is linked to ugpC (relation type not given).
Melibiose/Raffinose/Isomaltotriose is linked to ugpC (relation type not given).
Lactose/L-Arabinose is linked to the complex of J0916_00580 [lacG] + J0916_00575 [lacF] (relation type not given).
Mannitol/D-Sorbitol is linked to ugpC (relation type not given).
Sucrose/Maltose/alpha,alpha-Trehalose is linked to ugpC (relation type not given).
Oligopeptide is linked to the complex of J0916_11255 [oppF] + J0916_11265 [oppB] + J0916_11270 [oppA] (relation type not given).
N-Acetyl-D-glucosamine is linked to the complex of J0916_15145 [ngcF] + ngcE (relation type not given).
Cellobiose is linked to ugpC (relation type not given).
alpha-1,5-L-Arabinobiose/alpha-1,5-L-Arabinotriose/alpha-1,5-L-Arabinotetraose is linked to ugpC (relation type not given).
Chitobiose is linked to ugpC (relation type not given).
Manganese is linked to J0916_06305 [mntA] (relation type not given).
Coelichelin/Fe-enterobactin is linked to the complex of J0916_15400 [fagD] + J0916_15415 [fepC] (relation type not given).
D-Glucose/D-Mannose is linked to ugpC (relation type not given).
Adenosine/Inosine/Uridine is linked to J0916_02025 [nupC] (relation type not given).

Genes:
J0916_13800: betaine/proline/choline family ABC transporter ATP-binding protein [K02000; EC 7.6.2.9]
J0916_16745: ABC transporter ATP-binding protein [K02010; EC 7.2.2.7]
J0916_10605: ATP-binding cassette domain-containing protein [K02017; EC 7.3.2.5]
modB (J0916_10600): molybdate transport system permease protein [K02018]
modA (J0916_10595): molybdate transport system substrate-binding protein [K02020]
J0916_14075: phosphate ABC transporter ATP-binding protein [K02036; EC 7.3.2.1]
pstC (J0916_14085): phosphate transport system permease protein [K02037]
pstA (J0916_14080): phosphate transport system permease protein [K02038]
pstS (J0916_14090): phosphate transport system substrate-binding protein [K02040]
J0916_15370: ABC transporter permease [K05846]
J0916_15380: ABC transporter ATP-binding protein [K05847; EC 7.6.2.9]
J0916_08945: ABC transporter ATP-binding protein [K09693; EC 7.5.2.4]
J0916_09975: FtsX-like permease family protein [K09811]
ftsE (J0916_09980): cell division transport system ATP-binding protein [K09812]
J0916_14740: ABC transporter ATP-binding protein [K09814; EC 7.6.2.-]
J0916_11165: amino acid ABC transporter ATP-binding protein [K10008; EC 7.4.2.1]
J0916_01355: amino acid ABC transporter ATP-binding protein [K10010; EC 7.4.2.1]
J0916_04680: amino acid ABC transporter ATP-binding protein [K10038; EC 7.4.2.1]
ugpC (J0916_13490): multiple sugar transport system ATP-binding protein [K10112; EC 7.5.2.-]
ugpC (J0916_16925): multiple sugar transport system ATP-binding protein [K10112; EC 7.5.2.-]
J0916_00575: sugar ABC transporter permease [K10189]
J0916_00580: carbohydrate ABC transporter permease [K10190]
ngcE (J0916_15140): N-acetylglucosamine transport system substrate-binding protein [K10200]
J0916_15145: sugar ABC transporter permease [K10201]
J0916_11255: ABC transporter ATP-binding protein [K10823]
J0916_07160: ABC transporter ATP-binding protein [K11072; EC 7.6.2.11]
J0916_06305: metal ABC transporter ATP-binding protein [K11603; EC 7.2.2.5]
J0916_06335: ABC transporter ATP-binding protein [K15555; EC 7.6.2.14]
J0916_11270: ABC transporter substrate-binding protein [K15580]
J0916_11265: ABC transporter permease [K15581]
J0916_07010: ABC transporter ATP-binding protein [K18887]
J0916_15415: ABC transporter ATP-binding protein [K23188; EC 7.2.2.17, 7.2.2.-]
J0916_02025: ABC transporter permease [K23536]
J0916_15400: ABC transporter substrate-binding protein [K25286]
